Prostaglandin biosynthesis in Monodelphis domestica

Class: Lipid metabolism. Proteins placed by automatic annotation (unreviewed entries).

Member: prostaglandin-E synthase (EC 5.3.99.3). Genes: PTGES3 (H9H7I9)
  prostaglandin H2 = prostaglandin E2 [RHEA:12893]
Member: prostaglandin-endoperoxide synthase (EC 1.14.99.1). Genes: ENSMODG00000019692.4 (A0A5F8GBM1)
  (5Z,8Z,11Z,14Z)-eicosatetraenoate + AH2 + 2 O2 = prostaglandin H2 + A + H2O [RHEA:23728]
  (9Z,12Z)-octadecadienoate + AH2 + O2 = (9R)-hydroxy-(10E,12Z)-octadecadienoate + A + H2O [RHEA:75447]
  (9Z,12Z)-octadecadienoate + AH2 + O2 = (13S)-hydroxy-(9Z,11E)-octadecadienoate + A + H2O [RHEA:75451]
  (9Z,12Z)-octadecadienoate + AH2 + O2 = (13R)-hydroxy-(9Z,11E)-octadecadienoate + A + H2O [RHEA:75455]
  (9Z,12Z)-octadecadienoate + AH2 + O2 = (9S)-hydroxy-(10E,12Z)-octadecadienoate + A + H2O [RHEA:75459]
  prostaglandin G2 + AH2 = prostaglandin H2 + A + H2O [RHEA:42600]
  (5Z,8Z,11Z,14Z)-eicosatetraenoate + 2 O2 = prostaglandin G2 [RHEA:42596]
Member: prostaglandin-endoperoxide synthase (EC 1.14.99.1). Genes: PTGS2 (F7FSX5)
  (5Z,8Z,11Z,14Z)-eicosatetraenoate + AH2 + 2 O2 = prostaglandin H2 + A + H2O [RHEA:23728]
  (9Z,12Z)-octadecadienoate + AH2 + O2 = (13S)-hydroxy-(9Z,11E)-octadecadienoate + A + H2O [RHEA:75451]
  (9Z,12Z)-octadecadienoate + AH2 + O2 = (13R)-hydroxy-(9Z,11E)-octadecadienoate + A + H2O [RHEA:75455]
  (9Z,12Z)-octadecadienoate + AH2 + O2 = (9R)-hydroxy-(10E,12Z)-octadecadienoate + A + H2O [RHEA:75447]
  (9Z,12Z)-octadecadienoate + AH2 + O2 = (9S)-hydroxy-(10E,12Z)-octadecadienoate + A + H2O [RHEA:75459]
  prostaglandin G2 + AH2 = prostaglandin H2 + A + H2O [RHEA:42600]
  (5Z,8Z,11Z,14Z)-eicosatetraenoate + 2 O2 = prostaglandin G2 [RHEA:42596]
  (15S)-hydroperoxy-(5Z,8Z,11Z,13E)-eicosatetraenoate + AH2 = (15S)-hydroxy-(5Z,8Z,11Z,13E)-eicosatetraenoate + A + H2O [RHEA:48856]
  (4Z,7Z,10Z,13Z,16Z,19Z)-docosahexaenoate + AH2 + O2 = 17R-hydroxy-(4Z,7Z,10Z,13Z,15E,19Z)-docosahexaenoate + A + H2O [RHEA:48816]
  (8Z,11Z,14Z)-eicosatrienoate + 2 O2 = prostaglandin G1 [RHEA:50424]
  (5Z,8Z,11Z,14Z)-eicosatetraenoate + O2 = 11R-hydroperoxy-(5Z,8Z,12E,14Z)-eicosatetraenoate [RHEA:42280]
  2-(5Z,8Z,11Z,14Z)-eicosatetraenoyl-sn-glycero-3-phosphocholine + 2 O2 = 2-(prostaglandin G2)-sn-glycero-3-phosphocholine [RHEA:54212]
  2-(5Z,8Z,11Z,14Z)-eicosatetraenoyl-sn-glycero-3-phosphocholine + AH2 + O2 = 2-[(11R)-hydroxy-(5Z,8Z,12E,14Z)-eicosatetraenoyl]-sn-glycero-3-phosphocholine + A + H2O [RHEA:53676]
  (5S)-hydroxy-(6E,8Z,11Z,14Z)-eicosatetraenoate + AH2 + O2 = (5S,11R)-dihydroxy-(6E,8Z,12E,14Z)-eicosatetraenoate + A + H2O [RHEA:48804]
  (5Z,8Z,11Z,14Z,17Z)-eicosapentaenoate + AH2 + O2 = (15S)-hydroxy-(5Z,8Z,11Z,13E,17Z)-eicosapentaenoate + A + H2O [RHEA:50196]
  (5Z,8Z,11Z,14Z)-eicosatetraenoate + O2 = (15R)-hydroperoxy-(5Z,8Z,11Z,13E)-eicosatetraenoate [RHEA:42284]
  (5Z,8Z,11Z,14Z,17Z)-eicosapentaenoate + 2 O2 = prostaglandin G3 [RHEA:50444]
  2-(5Z,8Z,11Z,14Z)-eicosatetraenoyl-sn-glycero-3-phosphocholine + AH2 + O2 = 2-[(15R)-hydroxy-(5Z,8Z,11Z,13E)-eicosatetraenoyl]-sn-glycero-3-phosphocholine + A + H2O [RHEA:53680]
  2-(5Z,8Z,11Z,14Z-eicosatetraenoyl)-glycerol + 2 O2 = 2-glyceryl-prostaglandin G2 [RHEA:45288]
  (5Z,8Z,11Z,14Z,17Z)-eicosapentaenoate + AH2 + O2 = (18R)-hydroxy-(5Z,8Z,11Z,14Z,16E)-eicosapentaenoate + A + H2O [RHEA:48836]
  (7Z,10Z,13Z,16Z,19Z)-docosapentaenoate + AH2 + O2 = 13R-hydroxy-(7Z,10Z,14E,16Z,19Z)-docosapentaenoate + A + H2O [RHEA:48852]
  (9Z,12Z)-octadecadienoate + AH2 + O2 = 13-hydroxy-(9Z,11E)-octadecadienoate + A + H2O [RHEA:50860]
  (5S)-hydroxy-(6E,8Z,11Z,14Z)-eicosatetraenoate + AH2 + O2 = (5S,15R)-dihydroxy-(6E,8Z,11Z,13E)-eicosatetraenoate + A + H2O [RHEA:48812]
  (5Z,8Z,11Z,14Z)-eicosatetraenoate + AH2 + O2 = (11R)-hydroxy-(5Z,8Z,12E,14Z)-eicosatetraenoate + A + H2O [RHEA:50852]
  (5Z,8Z,11Z,14Z,17Z)-eicosapentaenoate + AH2 + O2 = (11R)-hydroxy-(5Z,8Z,12E,14Z,17Z)-eicosapentaenoate + A + H2O [RHEA:50848]
  2-(5Z,8Z,11Z,14Z)-eicosatetraenoyl-sn-glycero-3-phosphoethanolamine + 2 O2 = 2-(prostaglandin G2)-sn-glycero-3-phosphoethanolamine [RHEA:54204]
  (9Z,12Z)-octadecadienoate + AH2 + O2 = 9-hydroxy-(10E,12Z)-octadecadienoate + A + H2O [RHEA:50864]
  prostaglandin G3 + AH2 = prostaglandin H3 + A + H2O [RHEA:50448]
  2-(5Z,8Z,11Z,14Z)-eicosatetraenoyl-sn-glycero-3-phosphocholine + AH2 + O2 = 2-[(15S)-hydroxy-(5Z,8Z,11Z,13E)-eicosatetraenoyl]-sn-glycero-3-phosphocholine + A + H2O [RHEA:53684]
  2-(prostaglandin G2)-sn-glycero-3-phosphoethanolamine + AH2 = 2-(prostaglandin H2)-sn-glycero-3-phosphoethanolamine + A + H2O [RHEA:54208]
  2-(prostaglandin G2)-sn-glycero-3-phosphocholine + AH2 = 2-(prostaglandin H2)-sn-glycero-3-phosphocholine + A + H2O [RHEA:54216]
  (5Z,8Z,11Z,14Z)-eicosatetraenoate + AH2 + O2 = (15R)-hydroxy-(5Z,8Z,11Z,13E)-eicosatetraenoate + A + H2O [RHEA:50856]
  (4Z,7Z,10Z,13Z,16Z,19Z)-docosahexaenoate + AH2 + O2 = 13-hydroxy-(4Z,7Z,10Z,14E,16Z,19Z)-docosahexaenoate + A + H2O [RHEA:48820]
  (5Z,8Z,11Z,14Z,17Z)-eicosapentaenoate + AH2 + O2 = (15R)-hydroxy-(5Z,8Z,11Z,13E,17Z)-eicosapentaenoate + A + H2O [RHEA:48840]
  prostaglandin G1 + AH2 = prostaglandin H1 + A + H2O [RHEA:50432]
  (5Z,8Z,11Z,14Z,17Z)-eicosapentaenoate + AH2 + O2 = (18S)-hydroxy-(5Z,8Z,11Z,14Z,16E)-eicosapentaenoate + A + H2O [RHEA:50200]
  2-glyceryl-prostaglandin G2 + AH2 = 2-glyceryl-prostaglandin H2 + A + H2O [RHEA:45292]
  (5S)-hydroxy-(6E,8Z,11Z,14Z)-eicosatetraenoate + AH2 + O2 = (5S,15S)-dihydroxy-(6E,8Z,11Z,13E)-eicosatetraenoate + A + H2O [RHEA:48808]
Member: prostaglandin-endoperoxide synthase (EC 1.14.99.1). Genes: ENSMODG00000025747.3 (F6TCZ7)
  (5Z,8Z,11Z,14Z)-eicosatetraenoate + AH2 + 2 O2 = prostaglandin H2 + A + H2O [RHEA:23728]
  (9Z,12Z)-octadecadienoate + AH2 + O2 = (13S)-hydroxy-(9Z,11E)-octadecadienoate + A + H2O [RHEA:75451]
  (9Z,12Z)-octadecadienoate + AH2 + O2 = (13R)-hydroxy-(9Z,11E)-octadecadienoate + A + H2O [RHEA:75455]
  (9Z,12Z)-octadecadienoate + AH2 + O2 = (9S)-hydroxy-(10E,12Z)-octadecadienoate + A + H2O [RHEA:75459]
  (9Z,12Z)-octadecadienoate + AH2 + O2 = (9R)-hydroxy-(10E,12Z)-octadecadienoate + A + H2O [RHEA:75447]
  prostaglandin G2 + AH2 = prostaglandin H2 + A + H2O [RHEA:42600]
  (5Z,8Z,11Z,14Z)-eicosatetraenoate + 2 O2 = prostaglandin G2 [RHEA:42596]
Member: prostaglandin-endoperoxide synthase (EC 1.14.99.1). Genes: ENSMODG00000025747.3 (F6T1R2)
  (9Z,12Z)-octadecadienoate + AH2 + O2 = (13S)-hydroxy-(9Z,11E)-octadecadienoate + A + H2O [RHEA:75451]
  (9Z,12Z)-octadecadienoate + AH2 + O2 = (13R)-hydroxy-(9Z,11E)-octadecadienoate + A + H2O [RHEA:75455]
  (9Z,12Z)-octadecadienoate + AH2 + O2 = (9R)-hydroxy-(10E,12Z)-octadecadienoate + A + H2O [RHEA:75447]
  (5Z,8Z,11Z,14Z)-eicosatetraenoate + AH2 + 2 O2 = prostaglandin H2 + A + H2O [RHEA:23728]
  (9Z,12Z)-octadecadienoate + AH2 + O2 = (9S)-hydroxy-(10E,12Z)-octadecadienoate + A + H2O [RHEA:75459]
  prostaglandin G2 + AH2 = prostaglandin H2 + A + H2O [RHEA:42600]
  (5Z,8Z,11Z,14Z)-eicosatetraenoate + 2 O2 = prostaglandin G2 [RHEA:42596]
Member: prostaglandin-endoperoxide synthase (EC 1.14.99.1). Genes: ENSMODG00000025747.3 (F6T1S9)
  (9Z,12Z)-octadecadienoate + AH2 + O2 = (9S)-hydroxy-(10E,12Z)-octadecadienoate + A + H2O [RHEA:75459]
  (9Z,12Z)-octadecadienoate + AH2 + O2 = (9R)-hydroxy-(10E,12Z)-octadecadienoate + A + H2O [RHEA:75447]
  (5Z,8Z,11Z,14Z)-eicosatetraenoate + AH2 + 2 O2 = prostaglandin H2 + A + H2O [RHEA:23728]
  (9Z,12Z)-octadecadienoate + AH2 + O2 = (13S)-hydroxy-(9Z,11E)-octadecadienoate + A + H2O [RHEA:75451]
  (9Z,12Z)-octadecadienoate + AH2 + O2 = (13R)-hydroxy-(9Z,11E)-octadecadienoate + A + H2O [RHEA:75455]
  (5Z,8Z,11Z,14Z)-eicosatetraenoate + 2 O2 = prostaglandin G2 [RHEA:42596]
  prostaglandin G2 + AH2 = prostaglandin H2 + A + H2O [RHEA:42600]
